AGORA2 Cutibacterium acnes ERR2221379: Propanoate metabolism
Organism: Cutibacterium acnes ERR2221379
7 reactions and 7 genes.

1. Acetoacetyl Coenzyme A:Acetate Coa-Transferase (AACOAT), EC 6.2.1.16
   Acetoacetate + ATP + CoA -> Acetoacetyl-CoA + AMP + Diphosphate  (cytosol)
   Genes: unknown gene and (ERR2221379.contigs.RAST.CDS.774 or ERR2221379.contigs.RAST.CDS.353 or ERR2221379.contigs.RAST.CDS.529)

2. Methylmalonyl-CoA mutase (MMM2r), EC 5.4.99.2
   Succinyl-CoA <-> (R)-methylmalonyl-CoA(5-)  (cytosol)
   Genes: ERR2221379.contigs.RAST.CDS.238

3. methylmalonyl-CoA epimerase (MME), EC 5.1.99.1
   (R)-methylmalonyl-CoA(5-) <-> (S)-methylmalonyl-CoA(5-)  (cytosol)

4. S 2 Methyl 3 oxopropanoyl CoA pyruvate carboxyltransferase (PYRCT)
   (S)-methylmalonyl-CoA(5-) + Pyruvate <-> Oxaloacetate + Propanoyl-CoA  (cytosol)

5. Phosphate acetyltransferase (PTA2), EC 2.3.1.8
   phosphate + Propanoyl-CoA -> CoA + Propanoyl phosphate  (cytosol)

6. Propionate kinase (PPAKr), EC 2.7.2.1
   ADP + Propanoyl phosphate <-> ATP + Propionate  (cytosol)

7. Acetate Coenzyme A Ligase (ADP-Forming) (ACCOAL), EC 6.2.1.13
   ATP + CoA + Propionate -> ADP + phosphate + Propanoyl-CoA  (cytosol)
   Genes: unknown gene and (ERR2221379.contigs.RAST.CDS.2217 or ERR2221379.contigs.RAST.CDS.2219 or ERR2221379.contigs.RAST.CDS.2218)